Lipid IV(A) biosynthesis in Andreprevotia lacus DSM 23236

Class: Glycolipid biosynthesis. Proteins placed by automatic annotation (unreviewed entries).

Sub-pathway: lipid IV(A) from (3R)-3-hydroxytetradecanoyl-[acyl-carrier-protein] and UDP-N-acetyl-alpha-D-glucosamine
Step 1 of 6: acyl-[acyl-carrier-protein]--UDP-N-acetylglucosamine O-acyltransferase (EC 2.3.1.129). Genes: lpxA (SAMN02745857_01958, A0A1W1XLL0)
  a (3R)-hydroxyacyl-[ACP] + UDP-N-acetyl-alpha-D-glucosamine = a UDP-3-O-[(3R)-3-hydroxyacyl]-N-acetyl-alpha-D-glucosamine + holo-[ACP] [RHEA:67812]
Step 2 of 6: UDP-3-O-acyl-N-acetylglucosamine deacetylase (EC 3.5.1.108). Genes: lpxC (SAMN02745857_02570, A0A1W1XRT6)
  a UDP-3-O-[(3R)-3-hydroxyacyl]-N-acetyl-alpha-D-glucosamine + H2O = a UDP-3-O-[(3R)-3-hydroxyacyl]-alpha-D-glucosamine + acetate [RHEA:67816]
Step 4 of 6: UDP-2,3-diacylglucosamine diphosphatase (EC 3.6.1.54). Genes: lpxH (SAMN02745857_03393, A0A1W1XXW4)
  UDP-2-N,3-O-bis[(3R)-3-hydroxytetradecanoyl]-alpha-D-glucosamine + H2O = 2-N,3-O-bis[(3R)-3-hydroxytetradecanoyl]-alpha-D-glucosaminyl 1-phosphate + UMP + 2 H(+) [RHEA:25213]
Step 6 of 6: tetraacyldisaccharide 4'-kinase (EC 2.7.1.130). Genes: lpxK (SAMN02745857_01879, A0A1W1XLI1)
  a lipid A disaccharide + ATP = a lipid IVA + ADP + H(+) [RHEA:67840]
